EMBL GEMs Pseudoxanthomonas dokdonensis DSM 21858: Cell Envelope Biosynthesis
Organism: Pseudoxanthomonas dokdonensis DSM 21858
122 reactions and 40 genes.
The model file names no subsystems; reactions are grouped by the subsystem or pathway that their identifiers have in BiGG, VMH, KEGG or MetaCyc, so a group may be only a fragment of its pathway.

reaction | equation | compartment | EC | gene rule | PMID
3-oxoacyl-[acyl-carrier-protein] reductase (n-C4:0) | Acetoacetyl-ACP + H+ + NADPH <=> (3R)-3-Hydroxyacyl-[acyl-carrier protein] + NADP+ | cytosol | 1.1.1.100 | WP_057657175.1 or WP_057658528.1 or WP_083487326.1 | -
3-hydroxyacyl-[acyl-carrier-protein] dehydratase (n-C4:0) | (3R)-3-Hydroxyacyl-[acyl-carrier protein] => But-2-enoyl-[acyl-carrier protein] + H2O | cytosol | 4.2.1.58 | WP_057659102.1 | -
Enoyl-[acyl-carrier-protein] reductase (NADH) (n-C4:0) | But-2-enoyl-[acyl-carrier protein] + H+ + NADH => Butyryl-ACP (n-C4:0ACP) + NAD+ | cytosol | 2.3.1.- | WP_057660496.1 | -
3-oxoacyl-[acyl-carrier-protein] synthase (n-C6:0) | Butyryl-ACP (n-C4:0ACP) + H+ + Malonyl-[acyl-carrier protein] => 3-Oxohexanoyl-[acyl-carrier protein] + Acyl carrier protein + CO2 | cytosol | 2.3.1.86 | WP_057657172.1 or WP_057657491.1 or WP_057657493.1 or WP_083487424.1 | -
3-oxoacyl-[acyl-carrier-protein] reductase (n-C6:0) | 3-Oxohexanoyl-[acyl-carrier protein] + H+ + NADPH <=> (R)-3-Hydroxyhexanoyl-[acyl-carrier protein] + NADP+ | cytosol | 2.3.1.86 | WP_057657175.1 or WP_057658528.1 or WP_083487326.1 | -
3-hydroxyacyl-[acyl-carrier-protein] dehydratase (n-C6:0) | (R)-3-Hydroxyhexanoyl-[acyl-carrier protein] => H2O + Trans-Hex-2-enoyl-[acyl-carrier protein] | cytosol | 4.2.1.59 | WP_057659102.1 | -
Enoyl-[acyl-carrier-protein] reductase (NADH) (n-C6:0) | H+ + NADH + Trans-Hex-2-enoyl-[acyl-carrier protein] => Hexanoyl-ACP (n-C6:0ACP) + NAD+ | cytosol | 2.3.1.- | WP_057660496.1 | -
3-oxoacyl-[acyl-carrier-protein] synthase (n-C8:0) | H+ + Hexanoyl-ACP (n-C6:0ACP) + Malonyl-[acyl-carrier protein] => 3-Oxooctanoyl-[acyl-carrier protein] + Acyl carrier protein + CO2 | cytosol | 2.3.1.86 | WP_057657172.1 or WP_057657491.1 or WP_057657493.1 or WP_083487424.1 | -
3-oxoacyl-[acyl-carrier-protein] reductase (n-C8:0) | 3-Oxooctanoyl-[acyl-carrier protein] + H+ + NADPH <=> (R)-3-Hydroxyoctanoyl-[acyl-carrier protein] + NADP+ | cytosol | 2.3.1.86 | WP_057657175.1 or WP_057658528.1 or WP_083487326.1 | -
3-hydroxyacyl-[acyl-carrier-protein] dehydratase (n-C8:0) | (R)-3-Hydroxyoctanoyl-[acyl-carrier protein] => H2O + Trans-Oct-2-enoyl-[acyl-carrier protein] | cytosol | 4.2.1.59 | WP_057659102.1 | -
Enoyl-[acyl-carrier-protein] reductase (NADH) (n-C8:0) | H+ + NADH + Trans-Oct-2-enoyl-[acyl-carrier protein] => NAD+ + Octanoyl-ACP (n-C8:0ACP) | cytosol | 2.3.1.- | WP_057660496.1 | -
3-oxoacyl-[acyl-carrier-protein] synthase (n-C10:0) | H+ + Malonyl-[acyl-carrier protein] + Octanoyl-ACP (n-C8:0ACP) => 3-Oxodecanoyl-[acyl-carrier protein] + Acyl carrier protein + CO2 | cytosol | 2.3.1.86 | WP_057657172.1 or WP_057657491.1 or WP_057657493.1 or WP_083487424.1 | -
3-oxoacyl-[acyl-carrier-protein] reductase (n-C10:0) | 3-Oxodecanoyl-[acyl-carrier protein] + H+ + NADPH <=> (R)-3-Hydroxydecanoyl-[acyl-carrier protein] + NADP+ | cytosol | 2.3.1.86 | WP_057657175.1 or WP_057658528.1 or WP_083487326.1 | -
3-hydroxyacyl-[acyl-carrier-protein] dehydratase (n-C10:0) | (R)-3-Hydroxydecanoyl-[acyl-carrier protein] => H2O + Trans-Dec-2-enoyl-[acyl-carrier protein] | cytosol | 4.2.1.59 | WP_057659102.1 | -
Enoyl-[acyl-carrier-protein] reductase (NADH) (n-C10:0) | H+ + NADH + Trans-Dec-2-enoyl-[acyl-carrier protein] => Decanoyl-ACP (n-C10:0ACP) + NAD+ | cytosol | 2.3.1.- | WP_057660496.1 | -
3-oxoacyl-[acyl-carrier-protein] synthase (n-C12:0) | Decanoyl-ACP (n-C10:0ACP) + H+ + Malonyl-[acyl-carrier protein] => 3-Oxododecanoyl-[acyl-carrier protein] + Acyl carrier protein + CO2 | cytosol | 2.3.1.86 | WP_057657172.1 or WP_057657491.1 or WP_057657493.1 or WP_083487424.1 | -
3-oxoacyl-[acyl-carrier-protein] reductase (n-C12:0) | 3-Oxododecanoyl-[acyl-carrier protein] + H+ + NADPH <=> (R)-3-Hydroxydodecanoyl-[acyl-carrier protein] + NADP+ | cytosol | 2.3.1.86 | WP_057657175.1 or WP_057658528.1 or WP_083487326.1 | -
3-hydroxyacyl-[acyl-carrier-protein] dehydratase (n-C12:0) | (R)-3-Hydroxydodecanoyl-[acyl-carrier protein] => H2O + Trans-Dodec-2-enoyl-[acyl-carrier protein] | cytosol | 4.2.1.59 | WP_057659102.1 | -
Enoyl-[acyl-carrier-protein] reductase (NADH) (n-C12:0) | H+ + NADH + Trans-Dodec-2-enoyl-[acyl-carrier protein] => Dodecanoyl-ACP (n-C12:0ACP) + NAD+ | cytosol | 2.3.1.- | WP_057660496.1 | -
3-oxoacyl-[acyl-carrier-protein] synthase (n-C14:0) | Dodecanoyl-ACP (n-C12:0ACP) + H+ + Malonyl-[acyl-carrier protein] => 3-Oxotetradecanoyl-[acyl-carrier protein] + Acyl carrier protein + CO2 | cytosol | 2.3.1.86 | WP_057657172.1 or WP_057657491.1 or WP_057657493.1 or WP_083487424.1 | -
3-oxoacyl-[acyl-carrier-protein] reductase (n-C14:0) | 3-Oxotetradecanoyl-[acyl-carrier protein] + H+ + NADPH <=> (R)-3-Hydroxytetradecanoyl-[acyl-carrier protein] + NADP+ | cytosol | 2.3.1.86 | WP_057657175.1 or WP_057658528.1 or WP_083487326.1 | -
3-hydroxyacyl-[acyl-carrier-protein] dehydratase (n-C14:0) | (R)-3-Hydroxytetradecanoyl-[acyl-carrier protein] => H2O + Trans-Tetradec-2-enoyl-[acyl-carrier protein] | cytosol | 4.2.1.59 | WP_057659102.1 | -
Enoyl-[acyl-carrier-protein] reductase (NADH) (n-C14:0) | H+ + NADH + Trans-Tetradec-2-enoyl-[acyl-carrier protein] => Myristoyl-ACP (n-C14:0ACP) + NAD+ | cytosol | 2.3.1.- | WP_057660496.1 | -
3-oxoacyl-[acyl-carrier-protein] synthase (n-C16:0) | H+ + Malonyl-[acyl-carrier protein] + Myristoyl-ACP (n-C14:0ACP) => 3-Oxohexadecanoyl-[acyl-carrier protein] + Acyl carrier protein + CO2 | cytosol | 2.3.1.86 | WP_057657172.1 or WP_057657491.1 or WP_057657493.1 or WP_083487424.1 | -
3-oxoacyl-[acyl-carrier-protein] reductase (n-C16:0) | 3-Oxohexadecanoyl-[acyl-carrier protein] + H+ + NADPH <=> R-3-hydroxypalmitoyl-[acyl-carrier protein] + NADP+ | cytosol | 2.3.1.86 | WP_057657175.1 or WP_057658528.1 or WP_083487326.1 | -
3-hydroxyacyl-[acyl-carrier-protein] dehydratase (n-C16:0) | R-3-hydroxypalmitoyl-[acyl-carrier protein] => H2O + Trans-Hexadec-2-enoyl-[acyl-carrier protein] | cytosol | 4.2.1.59 | WP_057659102.1 | -
Enoyl-[acyl-carrier-protein] reductase (NADH) (n-C16:0) | H+ + NADH + Trans-Hexadec-2-enoyl-[acyl-carrier protein] => NAD+ + Palmitoyl-ACP (n-C16:0ACP) | cytosol | 1.3.1.9 | WP_057660496.1 | -
3-oxoacyl-[acyl-carrier-protein] synthase (n-C18:0) | H+ + Malonyl-[acyl-carrier protein] + Palmitoyl-ACP (n-C16:0ACP) => 3-Oxooctadecanoyl-[acyl-carrier protein] + Acyl carrier protein + CO2 | cytosol | 2.3.1.41 | WP_057657172.1 or WP_057657491.1 or WP_057657493.1 or WP_083487424.1 | -
3-oxoacyl-[acyl-carrier-protein] reductase (n-C18:0) | 3-Oxooctadecanoyl-[acyl-carrier protein] + H+ + NADPH <=> (R)-3-Hydroxyoctadecanoyl-[acyl-carrier protein] + NADP+ | cytosol | 1.1.1.100 | WP_057657175.1 or WP_057658528.1 or WP_083487326.1 | -
3-hydroxyacyl-[acyl-carrier-protein] dehydratase (n-C18:0) | (R)-3-Hydroxyoctadecanoyl-[acyl-carrier protein] => H2O + Trans-octadec-2-enoyl-[acyl-carrier protein] | cytosol | 4.2.1.61 | WP_057659102.1 | -
Enoyl-[acyl-carrier-protein] reductase (NADH) (n-C18:0) | H+ + NADH + Trans-octadec-2-enoyl-[acyl-carrier protein] => NAD+ + Octadecanoyl-ACP (n-C18:0ACP) | cytosol | 1.3.1.9 | WP_057660496.1 | -
Enoyl-[acyl-carrier-protein] reductase (NADPH) (n-C18:0) | H+ + NADPH + Trans-octadec-2-enoyl-[acyl-carrier protein] => NADP+ + Octadecanoyl-ACP (n-C18:0ACP) | cytosol | 1.3.1.10 | WP_057660496.1 | -
Acyl-[acyl-carrier-protein] synthetase (n-C14:0) | Acyl carrier protein + ATP + Tetradecanoate (n-C14:0) => AMP + Myristoyl-ACP (n-C14:0ACP) + Diphosphate | cytosol | 6.2.1.20 | WP_057656979.1 or WP_057659576.1 | -
Acyl-[acyl-carrier-protein] synthetase  (n-C14:1) | Acyl carrier protein + ATP + Tetradecenoate (n-C14:1) => AMP + Diphosphate + Cis-tetradec-7-enoyl-[acyl-carrier protein] (n-C14:1) | cytosol | 6.2.1.20 | WP_057656979.1 or WP_057659576.1 | -
3-oxoacyl-[acyl-carrier-protein] synthase (n-C16:1) | H+ + Malonyl-[acyl-carrier protein] + Cis-tetradec-7-enoyl-[acyl-carrier protein] (n-C14:1) => 3-oxo-cis-palm-9-eoyl-[acyl-carrier protein] + Acyl carrier protein + CO2 | cytosol | 2.3.1.41 | WP_057657172.1 or WP_057657491.1 or WP_057657493.1 or WP_083487424.1 | -
3-oxoacyl-[acyl-carrier-protein] reductase (n-C16:1) | 3-oxo-cis-palm-9-eoyl-[acyl-carrier protein] + H+ + NADPH => (R)-3-hydroxy-cis-palm-9-eoyl-[acyl-carrier protein] + NADP+ | cytosol | 1.1.1.100 | WP_057657175.1 or WP_057658528.1 or WP_083487326.1 | -
3-hydroxyacyl-[acyl-carrier-protein] dehydratase (n-C16:1) | (R)-3-hydroxy-cis-palm-9-eoyl-[acyl-carrier protein] => H2O + Trans-3-cis-9-palmitoleoyl-[acyl-carrier protein] | cytosol | 4.2.1.61 | WP_057659102.1 | -
Enoyl-[acyl-carrier-protein] reductase (NADH) (n-C16:1) | H+ + NADH + Trans-3-cis-9-palmitoleoyl-[acyl-carrier protein] => Cis-hexadec-9-enoyl-[acyl-carrier protein] (n-C16:1) + NAD+ | cytosol | 1.3.1.9 | WP_057660496.1 | -
3-oxoacyl-[acyl-carrier-protein] synthase (n-C18:1) | H+ + Cis-hexadec-9-enoyl-[acyl-carrier protein] (n-C16:1) + Malonyl-[acyl-carrier protein] => 3-oxo-cis-vacc-11-enoyl-[acyl-carrier protein] + Acyl carrier protein + CO2 | cytosol | 2.3.1.179 | WP_057657172.1 or WP_057657491.1 or WP_057657493.1 or WP_083487424.1 | -
3-oxoacyl-[acyl-carrier-protein] reductase (n-C18:1) | 3-oxo-cis-vacc-11-enoyl-[acyl-carrier protein] + H+ + NADPH => (R)-3-hydroxy-cis-vacc-11-enoyl-[acyl-carrier protein] + NADP+ | cytosol | 1.1.1.100 | WP_057657175.1 or WP_057658528.1 or WP_083487326.1 | -
3-hydroxyacyl-[acyl-carrier-protein] dehydratase (n-C18:1) | (R)-3-hydroxy-cis-vacc-11-enoyl-[acyl-carrier protein] => H2O + Trans-3-cis-11-vacceoyl-[acyl-carrier protein] | cytosol | 4.2.1.61 | WP_057659102.1 | -
Enoyl-[acyl-carrier-protein] reductase (NADH) (n-C18:1) | H+ + NADH + Trans-3-cis-11-vacceoyl-[acyl-carrier protein] => NAD+ + Cis-octadec-11-enoyl-[acyl-carrier protein] (n-C18:1) | cytosol | 1.3.1.9 | WP_057660496.1 | -
Enoyl-[acyl-carrier-protein] reductase (NADPH) (n-C18:1) | H+ + NADPH + Trans-3-cis-11-vacceoyl-[acyl-carrier protein] => NADP+ + Cis-octadec-11-enoyl-[acyl-carrier protein] (n-C18:1) | cytosol | 1.3.1.10 | WP_057660496.1 | -
Acyl-[acyl-carrier-protein] synthetase  (n-C16:0) | Acyl carrier protein + ATP + Hexadecanoate (n-C16:0) => AMP + Palmitoyl-ACP (n-C16:0ACP) + Diphosphate | cytosol | 6.2.1.20 | WP_057656979.1 or WP_057659576.1 | -
Acyl-[acyl-carrier-protein] synthetase  (n-C16:1) | Acyl carrier protein + ATP + Hexadecenoate (n-C16:1) => AMP + Cis-hexadec-9-enoyl-[acyl-carrier protein] (n-C16:1) + Diphosphate | cytosol | - | WP_057656979.1 or WP_057659576.1 | -
Acyl-[acyl-carrier-protein] synthetase  (n-C18:1) | Acyl carrier protein + ATP + Octadecenoate (n-C18:1) => AMP + Cis-octadec-11-enoyl-[acyl-carrier protein] (n-C18:1) + Diphosphate | cytosol | - | WP_057656979.1 or WP_057659576.1 | -
Acyl-[acyl-carrier-protein] synthetase  (n-C18:0) | Acyl carrier protein + ATP + Octadecanoate (n-C18:0) => AMP + Octadecanoyl-ACP (n-C18:0ACP) + Diphosphate | cytosol | 6.2.1.20 | WP_057656979.1 or WP_057659576.1 | -
Acyl-[acyl-carrier-protein] synthetase  (n-C12:0) | Acyl carrier protein + ATP + Dodecanoate (n-C12:0) => AMP + Dodecanoyl-ACP (n-C12:0ACP) + Diphosphate | cytosol | 6.2.1. | WP_057656979.1 or WP_057659576.1 | -
Acyl-[acyl-carrier-protein] synthetase  (n-C10:0) | Acyl carrier protein + ATP + Decanoate (n-C10:0) => AMP + Decanoyl-ACP (n-C10:0ACP) + Diphosphate | cytosol | 6.2.1.20 | WP_057656979.1 or WP_057659576.1 | -
Acyl-[acyl-carrier-protein] synthetase  (n-C8:0) | Acyl carrier protein + ATP + Octanoate (n-C8:0) => AMP + Octanoyl-ACP (n-C8:0ACP) + Diphosphate | cytosol | 6.2.1. | WP_057656979.1 or WP_057659576.1 | -
Enoyl-[acyl-carrier-protein] reductase (NADPH) (n-C16:1) | H+ + NADPH + Trans-3-cis-9-palmitoleoyl-[acyl-carrier protein] => Cis-hexadec-9-enoyl-[acyl-carrier protein] (n-C16:1) + NADP+ | cytosol | 1.3.1.10 | WP_057660496.1 | -
Enoyl-[acyl-carrier-protein] reductase (NADPH) (n-C16:0) | H+ + NADPH + Trans-Hexadec-2-enoyl-[acyl-carrier protein] => NADP+ + Palmitoyl-ACP (n-C16:0ACP) | cytosol | 1.3.1.10 | WP_057660496.1 | -
Enoyl-[acyl-carrier-protein] reductase (NADPH) (n-C14:0) | H+ + NADPH + Trans-Tetradec-2-enoyl-[acyl-carrier protein] => Myristoyl-ACP (n-C14:0ACP) + NADP+ | cytosol | 2.3.1.86 | WP_057660496.1 | -
Enoyl-[acyl-carrier-protein] reductase (NADPH) (n-C12:0) | H+ + NADPH + Trans-Dodec-2-enoyl-[acyl-carrier protein] => Dodecanoyl-ACP (n-C12:0ACP) + NADP+ | cytosol | 2.3.1.86 | WP_057660496.1 | -
Enoyl-[acyl-carrier-protein] reductase (NADPH) (n-C10:0) | H+ + NADPH + Trans-Dec-2-enoyl-[acyl-carrier protein] => Decanoyl-ACP (n-C10:0ACP) + NADP+ | cytosol | 2.3.1.86 | WP_057660496.1 | -
Trans-2-decenoyl-ACP isomerase | Trans-Dec-2-enoyl-[acyl-carrier protein] <=> Cis-dec-3-enoyl-[acyl-carrier protein] (n-C10:1) | cytosol | - | WP_057659102.1 | -
3-oxoacyl-[acyl-carrier-protein] synthase (n-C12:1) | Cis-dec-3-enoyl-[acyl-carrier protein] (n-C10:1) + H+ + Malonyl-[acyl-carrier protein] => 3-oxo-cis-dodec-5-enoyl-[acyl-carrier protein] + Acyl carrier protein + CO2 | cytosol | 2.3.1.41 | WP_057657172.1 or WP_057657491.1 or WP_057657493.1 or WP_083487424.1 | -
3-oxoacyl-[acyl-carrier-protein] reductase (n-C12:1) | 3-oxo-cis-dodec-5-enoyl-[acyl-carrier protein] + H+ + NADPH => (R)-3-hydroxy-cis-dodec-5-enoyl-[acyl-carrier protein] + NADP+ | cytosol | 1.1.1.100 | WP_057657175.1 or WP_057658528.1 or WP_083487326.1 | -
3-hydroxyacyl-[acyl-carrier-protein] dehydratase (n-C12:1) | (R)-3-hydroxy-cis-dodec-5-enoyl-[acyl-carrier protein] => H2O + Trans-3-cis-5-dodecenoyl-[acyl-carrier protein] | cytosol | 4.2.1.61 | WP_057659102.1 | -
Enoyl-[acyl-carrier-protein] reductase (NADH) (n-C12:1) | H+ + NADH + Trans-3-cis-5-dodecenoyl-[acyl-carrier protein] => Cis-dodec-5-enoyl-[acyl-carrier protein] (n-C12:1) + NAD+ | cytosol | 1.3.1.9 | WP_057660496.1 | -
3-oxoacyl-[acyl-carrier-protein] synthase (n-C14:1) | Cis-dodec-5-enoyl-[acyl-carrier protein] (n-C12:1) + H+ + Malonyl-[acyl-carrier protein] => 3-oxo-cis-myristol-7-eoyl-[acyl-carrier protein] + Acyl carrier protein + CO2 | cytosol | 2.3.1.41 | WP_057657172.1 or WP_057657491.1 or WP_057657493.1 or WP_083487424.1 | -
3-oxoacyl-[acyl-carrier-protein] reductase (n-C14:1) | 3-oxo-cis-myristol-7-eoyl-[acyl-carrier protein] + H+ + NADPH => (R)-3-hydroxy-cis-myristol-7-eoyl-[acyl-carrier protein] + NADP+ | cytosol | 1.1.1.100 | WP_057657175.1 or WP_057658528.1 or WP_083487326.1 | -
3-hydroxyacyl-[acyl-carrier-protein] dehydratase (n-C14:1) | (R)-3-hydroxy-cis-myristol-7-eoyl-[acyl-carrier protein] => H2O + Trans-3-cis-7-myristoleoyl-[acyl-carrier protein] | cytosol | 4.2.1.61 | WP_057659102.1 | -
Enoyl-[acyl-carrier-protein] reductase (NADH) (n-C14:1) | H+ + NADH + Trans-3-cis-7-myristoleoyl-[acyl-carrier protein] => NAD+ + Cis-tetradec-7-enoyl-[acyl-carrier protein] (n-C14:1) | cytosol | 1.3.1.9 | WP_057660496.1 | -
Enoyl-[acyl-carrier-protein] reductase (NADPH) (n-C14:1) | H+ + NADPH + Trans-3-cis-7-myristoleoyl-[acyl-carrier protein] => NADP+ + Cis-tetradec-7-enoyl-[acyl-carrier protein] (n-C14:1) | cytosol | 1.3.1.10 | WP_057660496.1 | -
Enoyl-[acyl-carrier-protein] reductase (NADPH) (n-C12:1) | H+ + NADPH + Trans-3-cis-5-dodecenoyl-[acyl-carrier protein] => Cis-dodec-5-enoyl-[acyl-carrier protein] (n-C12:1) + NADP+ | cytosol | 1.3.1.10 | WP_057660496.1 | -
Enoyl-[acyl-carrier-protein] reductase (NADPH) (n-C8:0) | H+ + NADPH + Trans-Oct-2-enoyl-[acyl-carrier protein] => NADP+ + Octanoyl-ACP (n-C8:0ACP) | cytosol | 2.3.1.86 | WP_057660496.1 | -
Enoyl-[acyl-carrier-protein] reductase (NADPH) (n-C6:0) | H+ + NADPH + Trans-Hex-2-enoyl-[acyl-carrier protein] => Hexanoyl-ACP (n-C6:0ACP) + NADP+ | cytosol | 2.3.1.86 | WP_057660496.1 | -
Enoyl-[acyl-carrier-protein] reductase (NADPH) (n-C4:0) | But-2-enoyl-[acyl-carrier protein] + H+ + NADPH => Butyryl-ACP (n-C4:0ACP) + NADP+ | cytosol | 2.3.1.86 | WP_057660496.1 | -
D-alanine-D-alanine ligase (reversible) | 2 D-Alanine + ATP <=> ADP + D-Alanyl-D-alanine + H+ + Phosphate | cytosol | 6.3.2.4 | WP_057657873.1 | -
UDP-N-acetylmuramoyl-L-alanyl-D-glutamyl-meso-2,6-diaminopimeloyl-D-alanyl-D-alanine synthetase | D-Alanyl-D-alanine + ATP + UDP-N-acetylmuramoyl-L-alanyl-D-gamma-glutamyl-meso-2,6-diaminopimelate => ADP + H+ + Phosphate + UDP-N-acetylmuramoyl-L-alanyl-D-glutamyl-meso-2,6-diaminopimeloyl-D-alanyl-D-alanine | cytosol | 6.3.2.10 | WP_057657870.1 | -
Phospho-N-acetylmuramoyl-pentapeptide-transferase (meso-2,6-diaminopimelate) | Undecaprenyl phosphate + UDP-N-acetylmuramoyl-L-alanyl-D-glutamyl-meso-2,6-diaminopimeloyl-D-alanyl-D-alanine => Undecaprenyl-diphospho-N-acetylmuramoyl-L-alanyl-D-glutamyl-meso-2,6-diaminopimeloyl-D-alanyl-D-alanine + UMP | cytosol | 2.7.8.13 | WP_057657871.1 | -
UDP-N-acetylglucosamine-N-acetylmuramyl-(pentapeptide)pyrophosphoryl-undecaprenol N-acetylglucosamine transferase | UDP-N-acetyl-D-glucosamine + Undecaprenyl-diphospho-N-acetylmuramoyl-L-alanyl-D-glutamyl-meso-2,6-diaminopimeloyl-D-alanyl-D-alanine => H+ + Undecaprenyl-diphospho-N-acetylmuramoyl-(N-acetylglucosamine)-L-ala-D-glu-meso-2,6-diaminopimeloyl-D-ala-D-ala + UDP | cytosol | 2.4.1.227 | WP_057658122.1 | -
Fatty-acid-CoA ligase (decanoate transport via vectoral Co-A coupling) | ATP [cytosol] + CoA [cytosol] + Decanoate (n-C10:0) [periplasm] + H+ [periplasm] => AMP [cytosol] + Decanoyl-CoA (n-C10:0CoA) [cytosol] + H+ [cytosol] + Diphosphate [cytosol] | several | - | WP_057657558.1 or WP_057659576.1 | -
Fatty-acid-CoA thioesterase (decanoate) | Decanoyl-CoA (n-C10:0CoA) + H2O => CoA + Decanoate (n-C10:0) + H+ | cytosol | 3.1.2.2 | WP_057658187.1 | -
Fatty-acid-CoA ligase (dodecanoate transport via vectoral Co-A coupling) | ATP [cytosol] + CoA [cytosol] + Dodecanoate (n-C12:0) [periplasm] + H+ [periplasm] => AMP [cytosol] + Dodecanoyl-CoA (n-C12:0CoA) [cytosol] + H+ [cytosol] + Diphosphate [cytosol] | several | - | WP_057657558.1 or WP_057659576.1 | -
Fatty-acid-CoA thioesterase (dodecanoate) | Dodecanoyl-CoA (n-C12:0CoA) + H2O => CoA + Dodecanoate (n-C12:0) + H+ | cytosol | 3.1.2.2 | WP_057658187.1 | -
Fatty-acid-CoA ligase (tetradecanoate transport via vectoral Co-A coupling) | ATP [cytosol] + CoA [cytosol] + H+ [periplasm] + Tetradecanoate (n-C14:0) [periplasm] => AMP [cytosol] + H+ [cytosol] + Diphosphate [cytosol] + Tetradecanoyl-CoA (n-C14:0CoA) [cytosol] | several | - | WP_057657558.1 or WP_057659576.1 | -
Fatty-acid-CoA thioesterase (tetradecanoate) | H2O + Tetradecanoyl-CoA (n-C14:0CoA) => CoA + H+ + Tetradecanoate (n-C14:0) | cytosol | 3.1.2.2 | WP_057658187.1 or WP_057659639.1 | -
Fatty-acid-CoA ligase (tetradecenoate transport via vectoral Co-A coupling) | ATP [cytosol] + CoA [cytosol] + H+ [periplasm] + Tetradecenoate (n-C14:1) [periplasm] => AMP [cytosol] + H+ [cytosol] + Diphosphate [cytosol] + Tetradecenoyl-CoA (n-C14:1CoA) [cytosol] | several | - | WP_057657558.1 or WP_057659576.1 | -
Fatty-acid-CoA thioesterase (tetradecenoate) | H2O + Tetradecenoyl-CoA (n-C14:1CoA) => CoA + H+ + Tetradecenoate (n-C14:1) | cytosol | - | WP_057658187.1 | -
Fatty-acid-CoA ligase (hexadecanoate transport via vectoral Co-A coupling) | ATP [cytosol] + CoA [cytosol] + H+ [periplasm] + Hexadecanoate (n-C16:0) [periplasm] => AMP [cytosol] + H+ [cytosol] + Palmitoyl-CoA (n-C16:0CoA) [cytosol] + Diphosphate [cytosol] | several | - | WP_057657558.1 or WP_057659576.1 | -
Fatty-acid-CoA thioesterase (hexadecanoate) | H2O + Palmitoyl-CoA (n-C16:0CoA) => CoA + H+ + Hexadecanoate (n-C16:0) | cytosol | 3.1.2.22 | WP_057658187.1 or WP_057659639.1 | -
Fatty-acid-CoA ligase (hexadecenoate transport via vectoral Co-A coupling) | ATP [cytosol] + CoA [cytosol] + H+ [periplasm] + Hexadecenoate (n-C16:1) [periplasm] => AMP [cytosol] + H+ [cytosol] + Hexadecenoyl-CoA (n-C16:1CoA) [cytosol] + Diphosphate [cytosol] | several | - | WP_057657558.1 or WP_057659576.1 | -
Fatty-acid-CoA thioesterase (hexadecenoate) | H2O + Hexadecenoyl-CoA (n-C16:1CoA) => CoA + H+ + Hexadecenoate (n-C16:1) | cytosol | - | WP_057658187.1 or WP_057659639.1 | -
Fatty-acid-CoA ligase (octadecanoate transport via vectoral Co-A coupling) | ATP [cytosol] + CoA [cytosol] + H+ [periplasm] + Octadecanoate (n-C18:0) [periplasm] => AMP [cytosol] + H+ [cytosol] + Diphosphate [cytosol] + Stearoyl-CoA (n-C18:0CoA) [cytosol] | several | - | WP_057657558.1 or WP_057659576.1 | -
Fatty-acid-CoA thioesterase (octadecanoate) | H2O + Stearoyl-CoA (n-C18:0CoA) => CoA + H+ + Octadecanoate (n-C18:0) | cytosol | 3.1.2.2 | WP_057658187.1 | -
Fatty-acid-CoA ligase (octadecenoate transport via vectoral Co-A coupling) | ATP [cytosol] + CoA [cytosol] + H+ [periplasm] + Octadecenoate (n-C18:1) [periplasm] => AMP [cytosol] + H+ [cytosol] + Octadecenoyl-CoA (n-C18:1CoA) [cytosol] + Diphosphate [cytosol] | several | - | WP_057657558.1 or WP_057659576.1 | -
Fatty-acid-CoA thioesterase (octadecenoate) | H2O + Octadecenoyl-CoA (n-C18:1CoA) => CoA + H+ + Octadecenoate (n-C18:1) | cytosol | - | WP_057658187.1 | -
Fatty-acid-CoA ligase (hexanoate transport via vectoral Co-A coupling) | ATP [cytosol] + CoA [cytosol] + H+ [periplasm] + Hexanoate (n-C6:0) [periplasm] => AMP [cytosol] + H+ [cytosol] + Hexanoyl-CoA (n-C6:0CoA) [cytosol] + Diphosphate [cytosol] | several | - | WP_057657558.1 or WP_057659576.1 | -
Fatty-acid-CoA thioesterase (hexanoate) | H2O + Hexanoyl-CoA (n-C6:0CoA) => CoA + H+ + Hexanoate (n-C6:0) | cytosol | - | WP_057658187.1 | -
Fatty-acid-CoA ligase (octanoate transport via vectoral Co-A coupling) | ATP [cytosol] + CoA [cytosol] + H+ [periplasm] + Octanoate (n-C8:0) [periplasm] => AMP [cytosol] + H+ [cytosol] + Octanoyl-CoA (n-C8:0CoA) [cytosol] + Diphosphate [cytosol] | several | - | WP_057657558.1 or WP_057659576.1 | -
Fatty-acid-CoA thioesterase (octanoate) | H2O + Octanoyl-CoA (n-C8:0CoA) => CoA + H+ + Octanoate (n-C8:0) | cytosol | - | WP_057658187.1 | -
Glucosamine-1-phosphate N-acetyltransferase | Acetyl-CoA + D-Glucosamine 1-phosphate => N-Acetyl-D-glucosamine 1-phosphate + CoA + H+ | cytosol | 2.3.1.157 | WP_057657023.1 or WP_057660312.1 | -
UDP-N-acetylglucosamine diphosphorylase | N-Acetyl-D-glucosamine 1-phosphate + H+ + UTP => Diphosphate + UDP-N-acetyl-D-glucosamine | cytosol | 2.7.7.23 | WP_057657023.1 or WP_057660312.1 | -
UDP-N-acetylglucosamine 1-carboxyvinyltransferase | Phosphoenolpyruvate + UDP-N-acetyl-D-glucosamine => Phosphate + UDP-N-acetyl-3-O-(1-carboxyvinyl)-D-glucosamine | cytosol | 2.5.1.7 | WP_057660295.1 | -
UDP-N-acetylenolpyruvoylglucosamine reductase | H+ + NADPH + UDP-N-acetyl-3-O-(1-carboxyvinyl)-D-glucosamine => NADP+ + UDP-N-acetylmuramate | cytosol | 1.3.1.98 | WP_057657214.1 | -
UDP-N-acetylmuramoyl-L-alanine synthetase | L-Alanine + ATP + UDP-N-acetylmuramate => ADP + H+ + Phosphate + UDP-N-acetylmuramoyl-L-alanine | cytosol | 6.3.2.8 | WP_057658123.1 | -
UDP-N-acetylmuramoyl-L-alanyl-D-glutamate synthetase | ATP + D-Glutamate + UDP-N-acetylmuramoyl-L-alanine => ADP + H+ + Phosphate + UDP-N-acetylmuramoyl-L-alanyl-D-glutamate | cytosol | 6.3.2.9 | WP_057660369.1 | -
UDP-N-acetylmuramoyl-L-alanyl-D-glutamyl-meso-2,6-diaminopimelate synthetase | Meso-2,6-Diaminoheptanedioate + ATP + UDP-N-acetylmuramoyl-L-alanyl-D-glutamate => ADP + H+ + Phosphate + UDP-N-acetylmuramoyl-L-alanyl-D-gamma-glutamyl-meso-2,6-diaminopimelate | cytosol | 6.3.2.13 | WP_057657869.1 | -
Alpha-D-glucose cytidylyltransferase | CTP + D-Glucose 1-phosphate + H+ <=> Diphosphate + CDP-glucose | cytosol | 2.7.7.33 | - | -
CDP glucose 4 6 dehydratase | CDP-glucose => H2O + CDP-4-dehydro-6-deoxy-D-glucose | cytosol | 4.2.1.45 | - | -
CDP 4 dehydro 6 deoxyglucose reductase | H+ + NADH + CDP-4-dehydro-6-deoxy-D-glucose => H2O + NAD+ + CDP-4-dehydro-3-6-dideoxy-D-glucose | cytosol | - | - | -
CDP abequose synthase | H+ + NADH + CDP-4-dehydro-3-6-dideoxy-D-glucose => NAD+ + CDP-abequose | cytosol | - | - | -
Abequosyl transferase | CDP-abequose + Undecaprenyl diphosphate galactose-rhamnose-mannose => CDP + H+ + Undecaprenyl diphosphate galactose-rhamnose-mannose-abequose | cytosol | - | - | -
O-antigen Acetyl-Transferase | Acetyl-CoA + Undecaprenyl diphosphate galactose-rhamnose-mannose-abequose => CoA + Undecaprenyl diphosphate galactose-rhamnose-mannose-abequose-acetyl | cytosol | - | - | -
Glucose-1-phosphate thymidylyltransferase | DTTP + D-Glucose 1-phosphate + H+ => DTDPglucose + Diphosphate | cytosol | 2.7.7.24 | WP_057660436.1 | -
DTDPglucose 4,6-dehydratase | DTDPglucose => DTDP-4-dehydro-6-deoxy-D-glucose + H2O | cytosol | 4.2.1.46 | WP_057658311.1 or WP_057660431.1 | -
DTDP-4-dehydrorhamnose 3,5-epimerase | DTDP-4-dehydro-6-deoxy-D-glucose => DTDP-4-dehydro-6-deoxy-L-mannose | cytosol | 5.1.3.13 | WP_057660438.1 | -
DTDP-4-dehydrorhamnose reductase | DTDP-4-dehydro-6-deoxy-L-mannose + H+ + NADPH => DTDP-L-rhamnose + NADP+ | cytosol | 1.1.1.133 | WP_057660440.1 | -
Rhamnosyl transferase | DTDP-L-rhamnose + Undecaprenyl diphosphate galactose => DTDP + H+ + Undecaprenyl diphosphate galactose-rhamnose | cytosol | - | - | -
Mannosyl transferase | GDP-D-mannose + Undecaprenyl diphosphate galactose-rhamnose => GDP + H+ + Undecaprenyl diphosphate galactose-rhamnose-mannose | cytosol | - | - | -
UTP-glucose-1-phosphate uridylyltransferase (irreversible) | D-Glucose 1-phosphate + H+ + UTP => Diphosphate + UDPglucose | cytosol | 2.7.7.9 | WP_057657454.1 | -
UDPglucose 6-dehydrogenase | H2O + 2 NAD+ + UDPglucose => 3 H+ + 2 NADH + UDP-D-glucuronate | cytosol | 1.1.1.22 | WP_057657740.1 | -
Glutamine-fructose-6-phosphate transaminase | D-Fructose 6-phosphate + L-Glutamine => D-Glucosamine 6-phosphate + L-Glutamate | cytosol | 2.6.1.16 | WP_057657016.1 or WP_057660640.1 | -
Phosphoglucosamine mutase | D-Glucosamine 1-phosphate <=> D-Glucosamine 6-phosphate | cytosol | 5.4.2.10 | WP_057658801.1 | -
Glutamate racemase | D-Glutamate <=> L-Glutamate | cytosol | 5.1.1.3 | - | -
Myo-inositol 1-phosphatase | H2O + 1D-myo-Inositol 1-phosphate => Myo-Inositol + Phosphate | cytosol | 3.1.3.25 | WP_057657840.1 or WP_057659186.1 | -
Undecaprenyl-diphosphatase | H2O + Undecaprenyl diphosphate => H+ + Phosphate + Undecaprenyl phosphate | cytosol | - | WP_057656656.1 or WP_057660462.1 | -
Undecaprenol-phosphate galactosephosphotransferase | 2 H+ + Undecaprenyl phosphate + UDPgalactose => UMP + Undecaprenyl diphosphate galactose | cytosol | - | - | -
GDP-mannose phyrophosphatase | GDP-D-mannose + H2O => GMP + 2 H+ + D-Mannose 1-phosphate | cytosol | 3.6.1.21 | - | -
Mannose-1-phosphate guanylyltransferase (GDP) | GDP + H+ + D-Mannose 1-phosphate => GDP-D-mannose + Phosphate | cytosol | 2.7.7.22 | WP_057658318.1 or WP_057660312.1 | -

Genes: WP_057659102.1, WP_057657175.1, WP_057658528.1, WP_083487326.1, WP_057657172.1, WP_057657491.1, WP_057657493.1, WP_083487424.1, WP_057656979.1, WP_057659576.1, WP_057657873.1, WP_057660496.1, WP_057658187.1, WP_057659639.1, WP_057657558.1, WP_057657023.1, WP_057660312.1, WP_057660436.1, WP_057657454.1, WP_057657016.1, WP_057660640.1, WP_057658318.1, WP_057657840.1, WP_057659186.1, WP_057657871.1, WP_057658801.1, WP_057660438.1, WP_057660440.1, WP_057658311.1, WP_057660431.1, WP_057657869.1, WP_057660295.1, WP_057658122.1, WP_057660369.1, WP_057658123.1, WP_057657214.1, WP_057656656.1, WP_057660462.1, WP_057657740.1, WP_057657870.1